Organism: Mus musculus
EC: 3.6.1.17; 6.1.1.14
Copies in the complex: 2

Function
Catalyzes the ligation of glycine to the 3'-end of its cognate tRNA. Is also able produce diadenosine tetraphosphate (Ap4A), a universal pleiotropic signaling molecule needed for cell regulation pathways, by direct condensation of 2 ATPs (By similarity).

Reactions catalysed
Adenosine monophosphate + Pyrophosphate + L-Glutaminyl-tRNA(Gln) <= L-Glutamine + Adenosine triphosphate + tRNA(Gln)
Glycine + Adenosine triphosphate + Glycyl-tRNA => Adenosine monophosphate + Pyrophosphate + Glycyl-tRNA(Gly)

Enzyme or complex: Glycine--tRNA ligase (Gars, UniProt Q9CZD3)